Protoporphyrin-IX biosynthesis in Alkalidesulfovibrio alkalitolerans DSM 16529

Class: Porphyrin-containing compound metabolism. Proteins placed by automatic annotation (unreviewed entries).

Sub-pathway: 5-aminolevulinate from L-glutamyl-tRNA(Glu)
Step 1 of 2: glutamyl-tRNA reductase (EC 1.2.1.70). Genes: hemA (dsat_1574, S7U915)
  (S)-4-amino-5-oxopentanoate + tRNA(Glu) + NADP(+) = L-glutamyl-tRNA(Glu) + NADPH + H(+) [RHEA:12344]
Step 2 of 2: glutamate-1-semialdehyde 2,1-aminomutase (EC 5.4.3.8). Genes: hemL (dsat_2092, S7TF82)
  (S)-4-amino-5-oxopentanoate = 5-aminolevulinate [RHEA:14265]

Sub-pathway: coproporphyrinogen-III from 5-aminolevulinate
Step 1 of 4: porphobilinogen synthase (EC 4.2.1.24). Genes: dsat_1202 (S7T3I8)
  2 5-aminolevulinate = porphobilinogen + 2 H2O + H(+) [RHEA:24064]
Step 2 of 4: hydroxymethylbilane synthase (EC 2.5.1.61). Genes: hemC (dsat_2020, S7UNV3)
  4 porphobilinogen + H2O = hydroxymethylbilane + 4 NH4(+) [RHEA:13185]
